GDP-L-fucose biosynthesis via de novo pathway in Methyloceanibacter marginalis

Class: Nucleotide-sugar biosynthesis. Proteins placed by automatic annotation (unreviewed entries).

Sub-pathway: GDP-L-fucose from GDP-alpha-D-mannose
Step 2 of 2: GDP-L-fucose synthase (EC 1.1.1.271). Genes: fcl (AUC71_02025, A0A1E3W908)
  GDP-beta-L-fucose + NADP(+) = GDP-4-dehydro-alpha-D-rhamnose + NADPH + H(+) [RHEA:18885]
